Coenzyme metabolism > pyridoxalphosphate biosynthesis > salvage biosynthetic pathway
Zea mays, MapMan bin assignment (PLAZA 5.0)

Identifier: 7.7.2
Parent bin: Coenzyme metabolism > pyridoxalphosphate biosynthesis
Child terms with annotated genes: Coenzyme metabolism > pyridoxalphosphate biosynthesis > salvage biosynthetic pathway > pyridoxal kinase (SNO1/SOS4) (1)

Coenzyme metabolism > pyridoxalphosphate biosynthesis > salvage biosynthetic pathway > pyridoxal kinase (SNO1/SOS4) (1):
- LOC100283562 (pyridoxal kinase)
